Organism: Lachnobacterium bovis. Proteins placed by automatic annotation (unreviewed entries).

Sub-pathway: D-alanine from L-alanine
Step 1 of 1: alanine racemase (EC 5.1.1.1). Genes: SAMN02910429_00287 (A0A1H9PSS5)
  L-alanine = D-alanine [RHEA:20249]

Pathway: D-alanine biosynthesis (amino-acid biosynthesis) in Lachnobacterium bovis.
